glycerophosphodiester degradation in Paragemmobacter aquarius
Subsystem of Gemmobacter-aquarius (paromita98/RECONSTRUCTION-OF-GENOME-SCALE-METABOLIC-MODEL), a genome-scale metabolic model of Paragemmobacter aquarius. It holds 9 reactions and 2 genes.

1. sn-Glycero-3-phosphocholine glycerophosphohydrolase, EC 3.1.4.2
   H2O + Glycerophosphocholine -> H+ + Choline + Glycerol-3-phosphate  (cytosol)
   Genes: NZ_CP028918_1_2597378_2599207

2. glycerol-3-phosphate dehydrogenase (menaquinone 7), EC 1.1.5.3
   Glycerol-3-phosphate + Menaquinone 7 -> Glycerone-phosphate + mql7  (cytosol)
   Genes: NZ_CP028918_1_716013_714517

3. sn-glycerol 3-phosphate:ubiquinone-8 oxidoreductase, EC 1.1.5.3
   Glycerol-3-phosphate + Ubiquinone-8 -> Glycerone-phosphate + Ubiquinol-8  (cytosol)
   Genes: NZ_CP028918_1_716013_714517

4. glycerol-3-phosphate dehydrogenase (menaquinone-8), EC 1.1.5.3
   Glycerol-3-phosphate + Menaquinone 8 -> Glycerone-phosphate + Menaquinol 8  (cytosol)
   Genes: NZ_CP028918_1_716013_714517

5. anaerobic glycerol-3-phosphate dehydrogenase, EC 1.1.5.3
   Glycerol-3-phosphate + 2-Demethylmenaquinone 8 -> Glycerone-phosphate + 2-Demethylmenaquinol 8  (cytosol)
   Genes: NZ_CP028918_1_716013_714517

6. glycerol-3-phosphate dehydrogenase (methylmenaquinone 7), EC 1.1.5.3
   Glycerol-3-phosphate + methylmenaquinone 7 -> Glycerone-phosphate + methymenaquinol 7  (cytosol)
   Genes: NZ_CP028918_1_716013_714517

7. sn-glycerol 3-phosphate:ubiquinone oxidoreductase, EC 1.1.5.3
   Glycerol-3-phosphate + Q -> Glycerone-phosphate + QH2  (cytosol)
   Genes: NZ_CP028918_1_716013_714517

8. sn-glycerol 3-phosphate:quinone oxidoreductase, EC 1.1.5.3
   Glycerol-3-phosphate + Chinone -> Glycerone-phosphate + Quinol  (cytosol)
   Genes: NZ_CP028918_1_716013_714517

9. sn-Glycero-3-phosphoethanolamine glycerophosphohydrolase, EC 3.1.4.2
   H2O + Glycerophosphoethanolamine -> H+ + Glycerol-3-phosphate + Aminoethanol  (cytosol)
   Genes: NZ_CP028918_1_2597378_2599207

Genes: NZ_CP028918_1_2597378_2599207, NZ_CP028918_1_716013_714517